Gut microbiome atlas model msp_0057: Reactions with no subsystem (part 1 of 3)
Organism: Roseburia sp. CAG:45 & sp. 2789STDY5608886 (metagenomic species pangenome msp_0057)
524 reactions.

- 2 Melitose ⇌ Sucrose + 1F-alpha-D-Galactosylraffinose in the cytosol. Raffinose:raffinose alpha-D-galactosyltransferase (EC 2.4.1.166), no gene assigned.
- Phosphate + PPi → H2O + Triphosphate in the cytosol. Triphosphate phosphohydrolase (EC 3.6.1.25, 3.6.1.1), no gene assigned.
- ADP + H+ + Triphosphate → ATP + PPi in the cytosol. ATP:polyphosphate phosphotransferase (EC 2.7.4.1), no gene assigned.
- AMP + H+ + Triphosphate ⇌ ADP + PPi in the cytosol. adenylate kinase (Inorganic triphosphate) (EC 2.7.4.3), no gene assigned.
- NH3 + S-Inosyl-L-homocysteine → H2O + S-Adenosyl-homocysteine + H+ in the cytosol. S-Adenosyl-L-homocysteine aminohydrolase (EC 3.5.4.28), no gene assigned.
- 2 S-Adenosyl-L-methionine + 2 H+ + Uroporphyrin III ⇌ 2 S-Adenosyl-homocysteine + Sirohydrochlorin in the cytosol. S-Adenosyl-L-methionine:uroporphyrin-III C-methyltransferase (EC 2.1.1.107), no gene assigned.
- S-Adenosyl-L-methionine + Cobalt-precorrin 2 ⇌ S-Adenosyl-homocysteine + H+ + Cobalt-precorrin 3 in the cytosol. S-adenosyl-L-methionine:cobalt-factor-II C20-methyltransferase (EC 2.1.1.151), no gene assigned.
- 2 S-Adenosyl-L-methionine + UroporphyrinogenIII ⇌ 2 S-Adenosyl-homocysteine + 4 H+ + Sirohydrochlorin in the cytosol. uroporphyrinogen methyltransferase (EC 2.1.1.107), no gene assigned.
- 2 S-Adenosyl-L-methionine + dTDP-3-amino-3,4,6-trideoxy-D-glucose ⇌ 2 S-Adenosyl-homocysteine + dTDP-alpha-D-desosamine in the cytosol. S-adenosyl-L-methionine:dTDP-3-amino-3,4,6-trideoxy-D-glucoseN-methyltransferase (dTDP-D-desosamine-forming) (EC 2.1.1.-), no gene assigned.
- Fe2+ + Sirohydrochlorin ⇌ 2 H+ + Siroheme in the cytosol. sirohydrochlorin ferrochelatase, no gene assigned.
- 54.613 H2O + 59.98 ATP + 0.001787 NAD + 4.5e-05 NADH + 0.000335 NADPH + 0.000112 NADP + 0.000168 CoA + 0.01128 NH3 + 0.000223 FAD + 0.000223 Pyridoxal phosphate + 0.000223 S-Adenosyl-L-methionine + 0.000279 Acetyl-CoA + 0.2557 L-Glutamate + 0.000223 Heme + 0.003008 Mn2+ + 0.5953 Glycine + 0.003008 Zn2+ + 0.4991 L-Alanine + 0.2091 GTP + 0.3334 L-Lysine + 0.2342 L-Aspartate + 0.000223 GSH + 0.00376 Sulfate + 0.2874 L-Arginine + 0.1298 CTP + 0.2557 L-Glutamine + 0.2097 L-Serine + 0.000223 TPP + 0.003008 Cu2+ + 0.1493 L-Methionine + 0.1401 UTP + 0.004512 Ca2+ + 0.05523 L-Tryptophan + 0.18 L-Phenylalanine + 0.134 L-Tyrosine + 3.1e-05 Malonyl-CoA + 9.8e-05 Succinyl-CoA + 0.08899 L-Cysteine + 0.000223 Tetrahydrofolate + 0.004512 Cl- + 0.4378 L-Leucine + 0.02481 dATP + 0.03327 Putrescine + 0.0921 L-Histidine + 0.000223 5-10-Methylenetetrahydrofolate + 0.2148 L-Proline + 0.2342 L-Asparagine + 0.003008 Co2+ + 0.4119 L-Valine + 0.2465 L-Threonine + 0.000223 10-Formyltetrahydrofolate + 0.000223 Chorismate + 0.000223 Riboflavin + 0.02561 dGTP + 0.007519 Mg + 0.006744 Spermidine + 0.2823 L-Isoleucine + 0.000223 5-Methyltetrahydrofolate + 0.02561 dCTP + 0.02481 TTP + 0.000223 Siroheme + 5.5e-05 Bactoprenyl diphosphate + 0.006767 Fe2+ + 0.006767 fe3 + 0.001345 two linked disacharide tripeptide murein units (uncrosslinked, middle of chain) + 0.000605 two disacharide linked murein units, tripeptide crosslinked tetrapeptide (A2pm->D-ala) (middle of chain) + 0.005381 two linked disacharide tetrapeptide murein units (uncrosslinked, middle of chain) + 0.005448 two disacharide linked murein units, tetrapeptide corsslinked tetrapeptide (A2pm->D-ala) (middle of chain) + 0.000673 three disacharide linked murein units (tetrapeptide crosslinked tetrapeptide (A2pm->D-ala) & tetrapeptide corsslinked tetrapeptide (A2pm->D-ala)) (middle of chain) → 59.81 ADP + 58.8062 Phosphate + 0.7498 PPi + 59.81 H+ + Biomass in the cytosol. Biomass_Bacteria, no gene assigned.
- ATP + D-Fructose → ADP + D-fructose-6-phosphate in the cytosol. ATP:D-fructose 6-phosphotransferase (EC 2.7.1.1, 2.7.1.4), no gene assigned.
- PPi + D-fructose-6-phosphate → Phosphate + H+ + D-fructose-1,6-bisphosphate in the cytosol. Pyrophosphate:D-fructose-6-phosphate 1-phosphotransferase (EC 2.7.1.90), no gene assigned.
- CTP + D-fructose-6-phosphate → CDP + D-fructose-1,6-bisphosphate in the cytosol. CTP:D-fructose-6-phosphate 1-phosphotransferase (EC 2.7.1.11), no gene assigned.
- Phosphoenolpyruvate + CDP → Pyruvate + CTP in the cytosol. CTP:pyruvate O2-phosphotransferase (EC 2.7.1.40), no gene assigned.
- H2O + Cystathionine ⇌ NH3 + Pyruvate + Homocysteine in the cytosol. Cystathionine L-homocysteine-lyase (deaminating) (EC 4.4.1.8), no gene assigned.
- TPP + ALCTT ⇌ Pyruvate + 2-Hydroxyethyl-ThPP in the cytosol. 2-Acetolactate pyruvate-lyase (carboxylating) (EC 2.2.1.6), no gene assigned.
- CoA + Pyruvate + Oxidizedferredoxin → CO2 + Acetyl-CoA + H+ + Reducedferredoxin in the cytosol. rxn05938 (EC 1.2.7.1), no gene assigned.
- Acetyl-CoA + Maltose → CoA + Acetyl-maltose in the cytosol. Acetyl-CoA:maltose O-acetyltransferase (EC 2.3.1.79), no gene assigned.
- Acetyl-CoA + Bekanamycin → CoA + H+ + N6'-Acetylkanamycin-B in the cytosol. Acetyl-CoA:kanamycin-B N6'-acetyltransferase (EC 2.3.1.82), no gene assigned.
- Acetyl-CoA + Chloramphenicol → CoA + Chloramphenicol 3-acetate in the cytosol. Acetyl-CoA:chloramphenicol O3-acetyltransferase (EC 2.3.1.28), no gene assigned.
- 14 NADPH + Acetyl-CoA + 20 H+ + 7 Malonyl-CoA → 6 H2O + 14 NADP + 8 CoA + 7 CO2 + Palmitate in the cytosol. KAS8 (EC 2.3.1.41), no gene assigned.
- 12 NADPH + Acetyl-CoA + 17 H+ + 6 Malonyl-CoA → 5 H2O + 12 NADP + 7 CoA + 6 CO2 + Myristic acid in the cytosol. b-ketoacyl synthetase (n-C14:0) (EC 2.3.1.41), no gene assigned.
- Acetyl-CoA + beta-D-Galactoside → CoA + 6-Acetyl-beta-D-galactoside in the cytosol. Acyl-CoA:beta-D-galactoside 6-acetyltransferase (EC 2.3.1.18), no gene assigned.
- Acetyl-CoA + Carboxybiotin-carboxyl-carrier protein → Malonyl-CoA + Holo-[carboxylase] in the cytosol. Acetyl-CoA:carbon-dioxide ligase (ADP-forming) (EC 6.4.1.2), no gene assigned.
- 10 NADPH + 14 H+ + 5 Malonyl-CoA + Isobutyryl-CoA → 4 H2O + 10 NADP + 6 CoA + 5 CO2 + fa1 in the cytosol. KAS1 (EC 2.3.1.41), no gene assigned.
- ATP + CoA + H+ + fa1 → PPi + AMP + fa1coa in the cytosol. FACOAL140(ISO) (EC 6.2.1.3), no gene assigned.
- Glycerol-3-phosphate + 0.1 Palmitoyl-CoA + 0.03 strcoa + 0.03 Myristoyl-CoA + 0.07 fa11coa + 0.17 fa12coa + 0.01 fa1coa + 0.2 fa3coa + 0.34 fa4coa + 0.05 fa6coa ⇌ CoA + 0.01 1ag3p_BS in the cytosol. G3POA_BS (EC 2.3.1.15), no gene assigned.
- Glycerol-3-phosphate + 0.1 Palmitoyl-CoA + 0.03 strcoa + 0.03 Myristoyl-CoA + 0.07 Iso-C17:0 CoA + 0.17 Anteiso-C17:0 CoA + 0.01 Iso-C14:0 CoA + 0.2 Iso-C15:0 CoA + 0.34 Anteiso-C15:0 CoA + 0.05 Iso-C16:0 CoA ⇌ CoA + 0.01 1ag3p_BS in the cytosol. glycerol-3-phosphate O-acyltransferase (EC 2.3.1.15), no gene assigned.
- Glycerol-3-phosphate + fa1coa → CoA + 1-isotetradecanoyl-sn-glycerol 3-phosphate in the cytosol. isotetradecanoyl-glycerol-3-phosphate O-acyltransferase (EC 2.3.1.15), no gene assigned.
- fa1coa + 1-isotetradecanoyl-sn-glycerol 3-phosphate → CoA + 1,2-diisotetradecanoyl-sn-glycerol 3-phosphate in the cytosol. isotetradecanoyl-1-acylglycerol-3-phosphate O-acyltransferase (EC 2.3.1.51), no gene assigned.
- CTP + 1,2-diisotetradecanoyl-sn-glycerol 3-phosphate ⇌ PPi + CDP-1,2-diisotetradecanoylglycerol in the cytosol. isotetradecanoyl-phosphatidate cytidylyltransferase (EC 2.7.7.41), no gene assigned.
- L-Serine + CDP-1,2-diisotetradecanoylglycerol → CMP + H+ + Diisotetradecanoylphosphatidylserine in the cytosol. isotetradecanoyl-CDPdiacylglycerol-serine O-phosphatidyltransferase (EC 2.7.8.8), no gene assigned.
- Glycerol-3-phosphate + CDP-1,2-diisotetradecanoylglycerol → CMP + Diisotetradecanoylphosphatidylglycerophosphate in the cytosol. isotetradecanoyl-CDPdiacylglycerol:sn-glycerol-3-phosphate 3-phosphatidyltransferase (EC 2.7.8.5), no gene assigned.
- ATP + CoA + H+ + fa1 → PPi + AMP + Iso-C14:0 CoA in the cytosol. fatty-acid--CoA ligase (Iso-C14:0) (EC 6.2.1.3), no gene assigned.
- 12 NADPH + 17 H+ + 6 Malonyl-CoA + Isovaleryl-CoA → 5 H2O + 12 NADP + 7 CoA + 6 CO2 + fa11 in the cytosol. KAS11 (EC 2.3.1.41), no gene assigned.
- ATP + CoA + H+ + fa11 → PPi + AMP + fa11coa in the cytosol. FACOAL170(ISO) (EC 6.2.1.3), no gene assigned.
- Glycerol-3-phosphate + fa11coa → CoA + 1-isoheptadecanoyl-sn-glycerol 3-phosphate in the cytosol. isoheptadecanoyl-glycerol-3-phosphate O-acyltransferase (EC 2.3.1.15), no gene assigned.
- fa11coa + 1-isoheptadecanoyl-sn-glycerol 3-phosphate → CoA + 1,2-diisoheptadecanoyl-sn-glycerol 3-phosphate in the cytosol. isoheptadecanoyl-1-acylglycerol-3-phosphate O-acyltransferase (EC 2.3.1.51), no gene assigned.
- CTP + 1,2-diisoheptadecanoyl-sn-glycerol 3-phosphate ⇌ PPi + CDP-1,2-diisoheptadecanoylglycerol in the cytosol. isoheptadecanoyl-phosphatidate cytidylyltransferase (EC 2.7.7.41), no gene assigned.
- L-Serine + CDP-1,2-diisoheptadecanoylglycerol → CMP + H+ + Diisoheptadecanoylphosphatidylserine in the cytosol. isoheptadecanoyl-CDPdiacylglycerol-serine O-phosphatidyltransferase (EC 2.7.8.8), no gene assigned.
- Glycerol-3-phosphate + CDP-1,2-diisoheptadecanoylglycerol → CMP + Diisoheptadecanoylphosphatidylglycerophosphate in the cytosol. isoheptadecanoyl-CDPdiacylglycerol:sn-glycerol-3-phosphate 3-phosphatidyltransferase (EC 2.7.8.5), no gene assigned.
- ATP + CoA + H+ + fa11 → PPi + AMP + Iso-C17:0 CoA in the cytosol. fatty-acid--CoA ligase (Iso-C17:0) (EC 6.2.1.3), no gene assigned.
- 12 NADPH + 17 H+ + 6 Malonyl-CoA + 2-Methylbutyryl-CoA → 5 H2O + 12 NADP + 7 CoA + 6 CO2 + fa12 in the cytosol. KAS12 (EC 2.3.1.41), no gene assigned.
- ATP + CoA + H+ + fa12 → PPi + AMP + fa12coa in the cytosol. FACOAL170(anteiso) (EC 6.2.1.3), no gene assigned.
- Glycerol-3-phosphate + fa12coa → CoA + 1-anteisoheptadecanoyl-sn-glycerol 3-phosphate in the cytosol. anteisoheptadecanoyl-glycerol-3-phosphate O-acyltransferase (EC 2.3.1.15), no gene assigned.
- fa12coa + 1-anteisoheptadecanoyl-sn-glycerol 3-phosphate → CoA + 1,2-dianteisoheptadecanoyl-sn-glycerol 3-phosphate in the cytosol. anteisoheptadecanoyl-1-acylglycerol-3-phosphate O-acyltransferase (EC 2.3.1.51), no gene assigned.
- CTP + 1,2-dianteisoheptadecanoyl-sn-glycerol 3-phosphate ⇌ PPi + CDP-1,2-dianteisoheptadecanoylglycerol in the cytosol. anteisoheptadecanoyl-phosphatidate cytidylyltransferase (EC 2.7.7.41), no gene assigned.
- L-Serine + CDP-1,2-dianteisoheptadecanoylglycerol → CMP + H+ + Dianteisoheptadecanoylphosphatidylserine in the cytosol. anteisoheptadecanoyl-CDPdiacylglycerol-serine O-phosphatidyltransferase (EC 2.7.8.8), no gene assigned.
- Glycerol-3-phosphate + CDP-1,2-dianteisoheptadecanoylglycerol → CMP + Dianteisoheptadecanoylphosphatidylglycerophosphate in the cytosol. anteisoheptadecanoyl-CDPdiacylglycerol:sn-glycerol-3-phosphate 3-phosphatidyltransferase (EC 2.7.8.5), no gene assigned.
- ATP + CoA + H+ + fa12 → PPi + AMP + Anteiso-C17:0 CoA in the cytosol. fatty-acid--CoA ligase (anteiso-C17:0) (EC 6.2.1.3), no gene assigned.
- 10 NADPH + 14 H+ + 5 Malonyl-CoA + Isovaleryl-CoA → 4 H2O + 10 NADP + 6 CoA + 5 CO2 + fa3 in the cytosol. KAS3 (EC 2.3.1.41), no gene assigned.
- ATP + CoA + H+ + fa3 → PPi + AMP + fa3coa in the cytosol. FACOAL150(ISO) (EC 6.2.1.3), no gene assigned.
- Glycerol-3-phosphate + fa3coa → CoA + 1-isopentadecanoyl-sn-glycerol 3-phosphate in the cytosol. isopentadecanoyl-glycerol-3-phosphate O-acyltransferase (EC 2.3.1.15), no gene assigned.
- fa3coa + 1-isopentadecanoyl-sn-glycerol 3-phosphate → CoA + 1,2-diisopentadecanoyl-sn-glycerol 3-phosphate in the cytosol. isopentadecanoyl-1-acylglycerol-3-phosphate O-acyltransferase (EC 2.3.1.51), no gene assigned.
- CTP + 1,2-diisopentadecanoyl-sn-glycerol 3-phosphate ⇌ PPi + CDP-1,2-diisopentadecanoylglycerol in the cytosol. isopentadecanoyl-phosphatidate cytidylyltransferase (EC 2.7.7.41), no gene assigned.
- L-Serine + CDP-1,2-diisopentadecanoylglycerol → CMP + H+ + Diisopentadecanoylphosphatidylserine in the cytosol. isopentadecanoyl-CDPdiacylglycerol-serine O-phosphatidyltransferase (EC 2.7.8.8), no gene assigned.
- Glycerol-3-phosphate + CDP-1,2-diisopentadecanoylglycerol → CMP + Diisopentadecanoylphosphatidylglycerophosphate in the cytosol. isopentadecanoyl-CDPdiacylglycerol:sn-glycerol-3-phosphate 3-phosphatidyltransferase (EC 2.7.8.5), no gene assigned.
- ATP + CoA + H+ + fa3 → PPi + AMP + Iso-C15:0 CoA in the cytosol. fatty-acid--CoA ligase (Iso-C15:0) (EC 6.2.1.3), no gene assigned.
- 10 NADPH + 14 H+ + 5 Malonyl-CoA + 2-Methylbutyryl-CoA → 4 H2O + 10 NADP + 6 CoA + 5 CO2 + fa4 in the cytosol. KAS4 (EC 2.3.1.41), no gene assigned.
- ATP + CoA + H+ + fa4 → PPi + AMP + fa4coa in the cytosol. FACOAL150(anteiso) (EC 6.2.1.3), no gene assigned.
- Glycerol-3-phosphate + fa4coa → CoA + 1-anteisopentadecanoyl-sn-glycerol 3-phosphate in the cytosol. anteisopentadecanoyl-glycerol-3-phosphate O-acyltransferase (EC 2.3.1.15), no gene assigned.
- fa4coa + 1-anteisopentadecanoyl-sn-glycerol 3-phosphate → CoA + 1,2-dianteisopentadecanoyl-sn-glycerol 3-phosphate in the cytosol. anteisopentadecanoyl-1-acylglycerol-3-phosphate O-acyltransferase (EC 2.3.1.51), no gene assigned.
- CTP + 1,2-dianteisopentadecanoyl-sn-glycerol 3-phosphate ⇌ PPi + CDP-1,2-dianteisopentadecanoylglycerol in the cytosol. anteisopentadecanoyl-phosphatidate cytidylyltransferase (EC 2.7.7.41), no gene assigned.
- L-Serine + CDP-1,2-dianteisopentadecanoylglycerol → CMP + H+ + Dianteisopentadecanoylphosphatidylserine in the cytosol. anteisopentadecanoyl-CDPdiacylglycerol-serine O-phosphatidyltransferase (EC 2.7.8.8), no gene assigned.
- Glycerol-3-phosphate + CDP-1,2-dianteisopentadecanoylglycerol → CMP + Dianteisopentadecanoylphosphatidylglycerophosphate in the cytosol. anteisopentadecanoyl-CDPdiacylglycerol:sn-glycerol-3-phosphate 3-phosphatidyltransferase (EC 2.7.8.5), no gene assigned.
- ATP + CoA + H+ + fa4 → PPi + AMP + Anteiso-C15:0 CoA in the cytosol. fatty-acid--CoA ligase (anteiso-C15:0) (EC 6.2.1.3), no gene assigned.
- 12 NADPH + 17 H+ + 6 Malonyl-CoA + Isobutyryl-CoA → 5 H2O + 12 NADP + 7 CoA + 6 CO2 + fa6 in the cytosol. KAS6 (EC 2.3.1.41), no gene assigned.
- ATP + CoA + H+ + fa6 → PPi + AMP + fa6coa in the cytosol. FACOAL160(ISO) (EC 6.2.1.3), no gene assigned.
- Glycerol-3-phosphate + fa6coa → CoA + 1-isohexadecanoyl-sn-glycerol 3-phosphate in the cytosol. isohexadecanoyl-glycerol-3-phosphate O-acyltransferase (EC 2.3.1.15), no gene assigned.
- fa6coa + 1-isohexadecanoyl-sn-glycerol 3-phosphate → CoA + 1,2-diisohexadecanoyl-sn-glycerol 3-phosphate in the cytosol. isohexadecanoyl-1-acylglycerol-3-phosphate O-acyltransferase (EC 2.3.1.51), no gene assigned.
- CTP + 1,2-diisohexadecanoyl-sn-glycerol 3-phosphate ⇌ PPi + CDP-1,2-diisohexadecanoylglycerol in the cytosol. isohexadecanoyl-phosphatidate cytidylyltransferase (EC 2.7.7.41), no gene assigned.
- L-Serine + CDP-1,2-diisohexadecanoylglycerol → CMP + H+ + Diisohexadecanoylphosphatidylserine in the cytosol. isohexadecanoyl-CDPdiacylglycerol-serine O-phosphatidyltransferase (EC 2.7.8.8), no gene assigned.
- Glycerol-3-phosphate + CDP-1,2-diisohexadecanoylglycerol → CMP + Diisohexadecanoylphosphatidylglycerophosphate in the cytosol. isohexadecanoyl-CDPdiacylglycerol:sn-glycerol-3-phosphate 3-phosphatidyltransferase (EC 2.7.8.5), no gene assigned.
- ATP + CoA + H+ + fa6 → PPi + AMP + Iso-C16:0 CoA in the cytosol. fatty-acid--CoA ligase (Iso-C16:0) (EC 6.2.1.3), no gene assigned.
- 11 NADPH + 16 H+ + 6 Malonyl-CoA + 2-Methylbutyryl-CoA ⇌ 5 H2O + 11 NADP + 7 CoA + 6 CO2 + Fatty acid (Anteiso-C17:1) in the cytosol. b-ketoacyl synthetase (Anteiso-C17:1) (EC 2.3.1.41), no gene assigned.
- ATP + CoA + Fatty acid (Anteiso-C17:1) → PPi + AMP + Anteiso-C17:1 CoA in the cytosol. fatty-acid--CoA ligase (anteiso-C17:1) (EC 6.2.1.3), no gene assigned.
- 16 NADPH + Acetyl-CoA + 23 H+ + 8 Malonyl-CoA → 7 H2O + 16 NADP + 9 CoA + 8 CO2 + ocdca in the cytosol. b-ketoacyl synthetase (n-C18:0) (EC 2.3.1.41), no gene assigned.
- ATP + CoA + H+ + ocdca → PPi + AMP + strcoa in the cytosol. fatty-acid-CoA ligase (octadecanoate transport via vectoral Co-A coupling) (EC 6.2.1.3), no gene assigned.
- strcoa + 1-octadecanoyl-sn-glycerol 3-phosphate → CoA + 1,2-dioctadecanoyl-sn-glycerol 3-phosphate in the cytosol. stearoyl-1-acylglycerol-3-phosphate O-acyltransferase (EC 2.3.1.51), no gene assigned.
- CTP + 1,2-dioctadecanoyl-sn-glycerol 3-phosphate ⇌ PPi + CDP-1,2-dioctadecanoylglycerol in the cytosol. CDP-diacylglycerol synthetase (n-C18:0) (EC 2.7.7.41), no gene assigned.
- Glycerol-3-phosphate + CDP-1,2-dioctadecanoylglycerol ⇌ CMP + Phosphatidylglycerophosphate dioctadecanoyl in the cytosol. Phosphatidylglycerol synthase (n-C18:0) (EC 2.7.8.5), no gene assigned.
- L-Serine + CDP-1,2-dioctadecanoylglycerol → CMP + H+ + phosphatidylserine dioctadecanoyl in the cytosol. Phosphatidylserine syntase (n-C18:0) (EC 2.7.8.8), no gene assigned.
- 2 H+ + phosphatidylserine dioctadecanoyl ⇌ CO2 + phosphatidylethanolamine dioctadecanoyl in the cytosol. Phosphatidylserine decarboxylase (n-C18:0) (EC 4.1.1.65), no gene assigned.
- 15 NADPH + Acetyl-CoA + 22 H+ + 8 Malonyl-CoA → 7 H2O + 15 NADP + 9 CoA + 8 CO2 + octadecenoate in the cytosol. b-ketoacyl synthetase (n-C18:1) (EC 2.3.1.41), no gene assigned.
- ATP + CoA + H+ + octadecenoate → PPi + AMP + Octadecenoyl-CoA in the cytosol. fatty-acid-CoA ligase (octadecenoate transport via vectoral Co-A coupling) (EC 6.2.1.3), no gene assigned.
- 11 NADPH + 16 H+ + 6 Malonyl-CoA + Isobutyryl-CoA ⇌ 5 H2O + 11 NADP + 7 CoA + 6 CO2 + Fatty acid (Iso-C16:1) in the cytosol. b-ketoacyl synthetase (Iso-C16:1) (EC 2.3.1.41), no gene assigned.
- ATP + CoA + Fatty acid (Iso-C16:1) → PPi + AMP + Iso-C16:1 CoA in the cytosol. fatty-acid--CoA ligase (Iso-C16:1) (EC 6.2.1.3), no gene assigned.
- 13 NADPH + Acetyl-CoA + 19 H+ + 7 Malonyl-CoA → 6 H2O + 13 NADP + 8 CoA + 7 CO2 + hexadecenoate in the cytosol. b-ketoacyl synthetase (n-C16:1) (EC 2.3.1.41), no gene assigned.
- ATP + CoA + H+ + hexadecenoate → PPi + AMP + Hexadecenoyl-CoA in the cytosol. fatty-acid-CoA ligase (hexadecenoate transport via vectoral Co-A coupling) (EC 6.2.1.3), no gene assigned.
- 11 NADPH + 16 H+ + 6 Malonyl-CoA + Isovaleryl-CoA ⇌ 5 H2O + 11 NADP + 7 CoA + 6 CO2 + Fatty acid (Iso-C17:1) in the cytosol. b-ketoacyl synthetase (Iso-C17:1) (EC 2.3.1.41), no gene assigned.
- ATP + CoA + Fatty acid (Iso-C17:1) → PPi + AMP + Iso-C17:1 CoA in the cytosol. fatty-acid--CoA ligase (Iso-C17:1) (EC 6.2.1.3), no gene assigned.
- ATP + H2CO3 + Holo-[carboxylase] ⇌ ADP + Phosphate + H+ + Carboxybiotin-carboxyl-carrier protein in the cytosol. biotin-carboxyl-carrier-protein:carbon-dioxide ligase (ADP-forming) (EC 6.3.4.14), no gene assigned.
- Acetyl-CoA + D-Glucose → CoA + 6-Acetyl-D-glucose in the cytosol. D-glucose O-acetyltransferase (EC 2.3.1.79), no gene assigned.
- Acetyl-CoA + 2-Oxoglutarate → CoA + H+ + trans-homoaconitate in the cytosol. alpha-ketoglutarate:CoA ligase (EC 4.1.3.-), no gene assigned.
- 2 L-Glutamate + Oxidizedferredoxin ⇌ 2-Oxoglutarate + L-Glutamine + 2 H+ + Reducedferredoxin in the cytosol. L-Glutamate:ferredoxin oxidoreductase (transaminating) (EC 1.4.7.1), no gene assigned.
- 2-Oxoglutarate + 4-Hydroxy-L-glutamate ⇌ L-Glutamate + 4-Hydroxy-2-oxoglutarate in the cytosol. 4-Hydroxy-L-glutamate:2-oxoglutarate aminotransferase (EC 2.6.1.23, 2.6.1.1), no gene assigned.
- ATP + L-Glutamate + 10-Formyltetrahydrofolate → ADP + Phosphate + H+ + 10-Formyl-THF-L-glutamate in the cytosol. 10-Formyltetrahydrofolate:L-glutamate ligase (ADP-forming) (EC 6.3.2.12, 6.3.2.17), no gene assigned.
- ATP + L-Glutamate + 10-Formyl-THF-L-glutamate → ADP + Phosphate + H+ + 10-Formyl-THF-polyglutamate in the cytosol. 10-Formyltetrahydrofolyl L-glutamate:L-glutamate gamma-ligase (EC 6.3.2.17), no gene assigned.
- NADPH + CO2 + 2-Oxoglutarate → NADP + 2 H+ + Oxalosuccinate in the cytosol. Oxalosuccinate:NADP+ oxidoreductase (decarboxylating) (EC 1.1.1.42), no gene assigned.
- CO2 + H+ + Succinyl-CoA + Reducedferredoxin ⇌ CoA + 2-Oxoglutarate + Oxidizedferredoxin in the cytosol. 2-oxoglutarate synthase (rev) (EC 1.2.7.3), no gene assigned.
- NADH + 2-Oxoglutarate + H+ → NAD + 2-Hydroxyglutarate in the cytosol. rxn11732 (EC 1.1.1.95), no gene assigned.
- 2 Oxidizedferredoxin + H2 → 2 H+ + 2 Reducedferredoxin in the cytosol. Reduced ferredoxin:H+ oxidoreductase (EC 1.12.7.2), no gene assigned.
- 7 H+ + Sulfite + 3 Reducedferredoxin → 3 H2O + H2S + 3 Oxidizedferredoxin in the cytosol. Hydrogen-sulfide:ferredoxin oxidoreductase (EC 1.8.7.1), no gene assigned.
- NADP + H+ + Reducedferredoxin ⇌ NADPH + Oxidizedferredoxin in the cytosol. Ferredoxin:NADP+ oxidoreductase (EC 1.18.1.2), no gene assigned.
- CoA + 2-Oxobutyrate + Oxidizedferredoxin ⇌ CO2 + H+ + Propionyl-CoA + Reducedferredoxin in the cytosol. 2-oxobutanoate:ferredoxin 2-oxidoreductase (CoA-propionylating) (EC 1.2.7.1, 1.2.7.2), no gene assigned.
- 3 H2O + Selenide + 6 Oxidizedferredoxin ⇌ 6 H+ + Selenite + 6 Reducedferredoxin in the cytosol. Hydrogen-sulfide:ferredoxin oxidoreductase (EC 1.8.7.1), no gene assigned.
- AMP + Cytochrome c3+ + Selenite → 2 H+ + Cytochrome c2+ + Adenylylselenate in the cytosol. AMP,sulfite:(acceptor) oxidoreductase (EC 1.8.99.2), no gene assigned.
- 2 Cytochrome c2+ + Adenylylselenate → AMP + 2 Cytochrome c3+ + Selenite in the cytosol. AMP,sulfite:(acceptor) oxidoreductase (EC 1.8.99.2), no gene assigned.
- ATP + Adenylylselenate ⇌ ADP + H+ + 3'-Phosphoadenylylselenate in the cytosol. ATP:adenylylsulfate 3'-phosphotransferase (EC 2.7.1.25), no gene assigned.
- Pyruvate + H+ + Protein N-pros-phosphohistidine → Phosphoenolpyruvate + Protein histidine in the cytosol. Phosphoenolpyruvate:protein-L-histidine N-pros-phosphotransferase (EC 2.7.3.9), no gene assigned.
- UDP + Phosphoenolpyruvate → Pyruvate + UTP in the cytosol. UTP:pyruvate O2-phosphotransferase (EC 2.7.1.40), no gene assigned.
- CoA + Pyruvate + FMN + H+ → CO2 + Acetyl-CoA + FMNH2 in the cytosol. PDH2 (EC 1.2.7.1), no gene assigned.
- 5-10-Methylenetetrahydrofolate + dUMP + FMNH2 ⇌ FMN + Tetrahydrofolate + dTMP in the cytosol. TMDSf (EC 2.1.1.45), no gene assigned.
- NAD + Tetrahydrofolate → NADH + 3 H+ + Folate in the cytosol. 5,6,7,8-Tetrahydrofolate:NAD+ oxidoreductase (EC 1.5.1.3), no gene assigned.
- NADP + Tetrahydrofolate → NADPH + 3 H+ + Folate in the cytosol. 5,6,7,8-Tetrahydrofolate:NADP+ oxidoreductase (EC 1.5.1.3), no gene assigned.
- Pyruvate + dCTP ⇌ Phosphoenolpyruvate + dCDP in the cytosol. rxn90004 (EC 2.7.1.40), no gene assigned.
- Phosphoenolpyruvate + IDP → Pyruvate + ITP in the cytosol. ITP:pyruvate O2-phosphotransferase (EC 2.7.1.40), no gene assigned.
- Pyruvate + TTP ⇌ Phosphoenolpyruvate + dTDP in the cytosol. rxn90005 (EC 2.7.1.40), no gene assigned.
- ITP + D-fructose-6-phosphate → IDP + D-fructose-1,6-bisphosphate in the cytosol. ITP:D-fructose-6-phosphate 1-phosphotransferase (EC 2.7.1.11), no gene assigned.
- AMP + ITP ⇌ ADP + IDP in the cytosol. adentylate kinase (ITP) (EC 2.7.4.3), no gene assigned.
- ITP + Sedoheptulose7-phosphate → IDP + Sedoheptulose 1,7-bisphosphate in the cytosol. ITP:Sedoheptulose 7-phosphate 1-phosphotransferase (EC 2.7.1.11), no gene assigned.
- UTP + D-fructose-6-phosphate → UDP + D-fructose-1,6-bisphosphate in the cytosol. UTP:D-fructose-6-phosphate 1-phosphotransferase (EC 2.7.1.11), no gene assigned.
- UTP + Sedoheptulose7-phosphate → UDP + Sedoheptulose 1,7-bisphosphate in the cytosol. UTP:Sedoheptulose 7-phosphate 1-phosphotransferase (EC 2.7.1.11), no gene assigned.
- UTP + N-Acetyl-D-glucosamine1-phosphate ⇌ PPi + UDP-N-acetyl-D-galactosamine in the cytosol. UDP-N-acetylglucosamine diphosphorylase (EC 2.7.7.23), no gene assigned.
- UDP-N-acetyl-D-galactosamine + D-Glucuronyl-N-acetyl-1,3-beta-D-galactosaminylproteoglycan ⇌ UDP + N-Acetyl-beta-D-galactosaminyl-1,4-beta-D-glucuronyl-N-acetyl-1,3- beta-D-galactosaminylproteoglycan in the cytosol. UDP-N-acetyl-D-galactosamine:D-glucuronyl-N-acetyl-1,3-beta-D- (EC 2.4.1.175), no gene assigned.
- H2O + UDP-N-acetyl-D-galactosamine → UMP + N-Acetyl-D-galactosamine 1-phosphate in the cytosol. UDP-N-acetyl-D-galactosamine pyrophosphohydrolase (periplasm) (EC 3.6.1.45), no gene assigned.
- Undecaprenylphosphate + UDP-N-acetylmuramoyl-L-alanyl-D-glutamyl-L-lysyl-D-alanyl-D-alanine ⇌ UMP + N-acetylmuramoyl-L-alanyl-D-glutamyl-L-lysyl-D-alanyl-D-alanine-diphosphoundecaprenol in the cytosol. UDPMurAc(oyl-L-Ala-D-gamma-Glu-L-Lys-D-Ala-D-Ala):undecaprenyl- (EC 2.7.8.13), no gene assigned.
- UDP-N-acetylglucosamine + N-acetylmuramoyl-L-alanyl-D-glutamyl-L-lysyl-D-alanyl-D-alanine-diphosphoundecaprenol ⇌ UDP + Undecaprenyl-diphospho-N-acetylmuramoyl-(N-acetylglucosamine)-L-alanyl-D-glutamyl-L-lysyl-D-alanyl-D-alanine in the cytosol. UDP-N-acetylglucosamine-N-acetylmuramyl-(pentapeptide)pyrophosphoryl-undecaprenol N-acetylglucosamine transferase (EC 2.4.1.227), no gene assigned.
- ATP + NH3 + Undecaprenyl-diphospho-N-acetylmuramoyl-(N-acetylglucosamine)-L-alanyl-D-glutamyl-L-lysyl-D-alanyl-D-alanine → ADP + Phosphate + H+ + Undecaprenyl-diphospho-N-acetylmuramoyl-(N-acetylglucosamine)-L-alanyl-D-glutaminyl-L-lysyl-D-alanyl-D-alanine in the cytosol. Undecaprenyl-diphospho-N-acetylmuramoyl-(N-acetylglucosamine)- (EC 6.3.1.2), no gene assigned.
- H2O + N-Acetyl-D-galactosamine 1-phosphate → Phosphate + H+ + N-Acetyl-D-chondrosamine in the cytosol. N-acetyl-D-galactosamine 1-phosphatase (periplasm) (EC 3.1.3.10), no gene assigned.
- 2-Oxobutyrate + 2-Hydroxyethyl-ThPP → TPP + 2-Aceto-2-hydroxybutanoate in the cytosol. (S)-2-Aceto-2-hydroxybutanoate pyruvate-lyase (carboxylating) (EC 2.2.1.6), no gene assigned.
- TPP + D-Xylulose5-phosphate ⇌ Glyceraldehyde3-phosphate + 2-(1,2-Dihydroxyethyl)-TPP in the cytosol. D-xylulose-5-phosphate:thiamin diphosphate (EC 2.2.1.1, 2.2.1.3), no gene assigned.
- TPP + Sedoheptulose7-phosphate ⇌ ribose-5-phosphate + 2-(1,2-Dihydroxyethyl)-TPP in the cytosol. D-Sedoheptulose-7-phosphate:thiamin diphosphate (EC 2.2.1.1), no gene assigned.
- CTP + Sedoheptulose7-phosphate → CDP + Sedoheptulose 1,7-bisphosphate in the cytosol. CTP:Sedoheptulose 7-phosphate 1-phosphotransferase (EC 2.7.1.11), no gene assigned.
- CTP + N-Acylneuraminate → PPi + CMP-N-acylneuraminate in the cytosol. CTP:N-acylneuraminate cytidylyltransferase (EC 2.7.7.43), no gene assigned.
- CTP + 1,2-didodecanoyl-sn-glycerol 3-phosphate ⇌ PPi + CDP-1,2-didodecanoylglycerol in the cytosol. CDP-diacylglycerol synthetase (n-C12:0) (EC 2.7.7.41), no gene assigned.
- Glycerol-3-phosphate + CDP-1,2-didodecanoylglycerol ⇌ CMP + Phosphatidylglycerophosphate didodecanoyl in the cytosol. Phosphatidylglycerol synthase (n-C12:0) (EC 2.7.8.5), no gene assigned.
- L-Serine + CDP-1,2-didodecanoylglycerol → CMP + H+ + phosphatidylserine didodecanoyl in the cytosol. Phosphatidylserine syntase (n-C12:0) (EC 2.7.8.8), no gene assigned.
- 2 H+ + phosphatidylserine didodecanoyl ⇌ CO2 + phosphatidylethanolamine didodecanoyl in the cytosol. Phosphatidylserine decarboxylase (n-C12:0) (EC 4.1.1.65), no gene assigned.
- CTP + 1,2-ditetradecanoyl-sn-glycerol 3-phosphate ⇌ PPi + CDP-1,2-ditetradecanoylglycerol in the cytosol. CDP-diacylglycerol synthetase (n-C14:0) (EC 2.7.7.41), no gene assigned.
- Glycerol-3-phosphate + CDP-1,2-ditetradecanoylglycerol ⇌ CMP + Phosphatidylglycerophosphate ditetradecanoyl in the cytosol. Phosphatidylglycerol synthase (n-C14:0) (EC 2.7.8.5), no gene assigned.
- L-Serine + CDP-1,2-ditetradecanoylglycerol → CMP + H+ + phosphatidylserine ditetradecanoyl in the cytosol. Phosphatidylserine syntase (n-C14:0) (EC 2.7.8.8), no gene assigned.
- 2 H+ + phosphatidylserine ditetradecanoyl ⇌ CO2 + phosphatidylethanolamine ditetradecanoyl in the cytosol. Phosphatidylserine decarboxylase (n-C14:0) (EC 4.1.1.65), no gene assigned.
- CTP + 1,2-ditetradec-7-enoyl-sn-glycerol 3-phosphate ⇌ PPi + CDP-1,2-ditetradec-7-enoylglycerol in the cytosol. CDP-diacylglycerol synthetase (n-C14:1) (EC 2.7.7.41), no gene assigned.
- Glycerol-3-phosphate + CDP-1,2-ditetradec-7-enoylglycerol ⇌ CMP + Phosphatidylglycerophosphate ditetradec-7-enoyl in the cytosol. Phosphatidylglycerol synthase (n-C14:1) (EC 2.7.8.5), no gene assigned.
- L-Serine + CDP-1,2-ditetradec-7-enoylglycerol → CMP + H+ + phosphatidylserine ditetradec-7-enoyl in the cytosol. Phosphatidylserine syntase (n-C14:1) (EC 2.7.8.8), no gene assigned.
- 2 H+ + phosphatidylserine ditetradec-7-enoyl ⇌ CO2 + phosphatidylethanolamine ditetradec-7-enoyl in the cytosol. Phosphatidylserine decarboxylase (n-C14:1) (EC 4.1.1.65), no gene assigned.
- CTP + 1,2-dihexadecanoyl-sn-glycerol 3-phosphate ⇌ PPi + CDP-1,2-dihexadecanoylglycerol in the cytosol. CDP-diacylglycerol synthetase (n-C16:0) (EC 2.7.7.41), no gene assigned.
- Glycerol-3-phosphate + CDP-1,2-dihexadecanoylglycerol → CMP + Phosphatidylglycerophosphate dihexadecanoyl in the cytosol. Phosphatidylglycerol synthase (n-C16:0) (EC 2.7.8.5), no gene assigned.
- L-Serine + CDP-1,2-dihexadecanoylglycerol → CMP + H+ + phosphatidylserine dihexadecanoyl in the cytosol. Phosphatidylserine syntase (n-C16:0) (EC 2.7.8.8), no gene assigned.
- 2 H+ + phosphatidylserine dihexadecanoyl ⇌ CO2 + phosphatidylethanolamine dihexadecanoyl in the cytosol. Phosphatidylserine decarboxylase (n-C16:0) (EC 4.1.1.65), no gene assigned.
- CTP + 1,2-dihexadec-9-enoyl-sn-glycerol 3-phosphate ⇌ PPi + CDP-1,2-dihexadec-9-enoylglycerol in the cytosol. CDP-diacylglycerol synthetase (n-C16:1) (EC 2.7.7.41), no gene assigned.
- Glycerol-3-phosphate + CDP-1,2-dihexadec-9-enoylglycerol ⇌ CMP + Phosphatidylglycerophosphate dihexadec-9-enoyl in the cytosol. Phosphatidylglycerol synthase (n-C16:1) (EC 2.7.8.5), no gene assigned.
- L-Serine + CDP-1,2-dihexadec-9-enoylglycerol → CMP + H+ + phosphatidylserine dihexadec-9-enoyl in the cytosol. Phosphatidylserine syntase (n-C16:1) (EC 2.7.8.8), no gene assigned.
- 2 H+ + phosphatidylserine dihexadec-9-enoyl ⇌ CO2 + phosphatidylethanolamine dihexadec-9enoyl in the cytosol. Phosphatidylserine decarboxylase (n-C16:1) (EC 4.1.1.65), no gene assigned.
- CTP + 1,2-dioctadec-11-enoyl-sn-glycerol 3-phosphate ⇌ PPi + CDP-1,2-dioctadec-11-enoylglycerol in the cytosol. CDP-diacylglycerol synthetase (n-C18:1) (EC 2.7.7.41), no gene assigned.
- Glycerol-3-phosphate + CDP-1,2-dioctadec-11-enoylglycerol ⇌ CMP + Phosphatidylglycerophosphate dioctadec-11-enoyl in the cytosol. Phosphatidylglycerol synthase (n-C18:1) (EC 2.7.8.5), no gene assigned.
- L-Serine + CDP-1,2-dioctadec-11-enoylglycerol → CMP + H+ + phosphatidylserine dioctadec-11-enoyl in the cytosol. Phosphatidylserine syntase (n-C18:1) (EC 2.7.8.8), no gene assigned.
- 2 H+ + phosphatidylserine dioctadec-11-enoyl ⇌ CO2 + phosphatidylethanolamine dioctadec-11-enoyl in the cytosol. Phosphatidylserine decarboxylase (n-C18:1) (EC 4.1.1.65), no gene assigned.
- CTP + flavodoxin (reduced) ⇌ H2O + dCTP + flavodoxin (oxidized) in the cytosol. ribonucleoside-triphosphate reductase (CTP) (flavodoxin), no gene assigned.
- NADPH + H+ + flavodoxin (oxidized) ⇌ NADP + flavodoxin (reduced) in the cytosol. flavodoxin reductase (NADPH) (EC 1.18.1.2), no gene assigned.
- ATP + flavodoxin (reduced) ⇌ H2O + dATP + flavodoxin (oxidized) in the cytosol. ribonucleoside-triphosphate reductase (ATP) (flavodoxin), no gene assigned.
- H+ + dATP + 3-Phosphoglycerate ⇌ dADP + 1,3-Bisphospho-D-glycerate in the cytosol. rxn90003 (EC 2.7.2.3), no gene assigned.
- H2O + 1,3-Bisphospho-D-glycerate → Phosphate + 2 H+ + 3-Phosphoglycerate in the cytosol. 3-Phospho-D-glyceroyl phosphate phosphohydrolase (EC 3.6.1.7), no gene assigned.
- H+ + 3-Phosphoglycerate + dGTP ⇌ 1,3-Bisphospho-D-glycerate + dGDP in the cytosol. rxn90002 (EC 2.7.2.3), no gene assigned.
- CTP + Mevalonic acid → CDP + 5-phosphomevalonate in the cytosol. mevalonate kinase (ctp) (EC 2.7.1.36), no gene assigned.
- CTP + L-Cysteine + 4-phosphopantothenate → Phosphate + H+ + CDP + (R)-4'-Phosphopantothenoyl-L-cysteine in the cytosol. phosphopantothenate-cysteine ligase (EC 6.3.2.5), no gene assigned.
- D-glucose-6-phosphate ⇌ D-fructose-6-phosphate in the cytosol. D-Glucose-6-phosphate ketol-isomerase (EC 5.3.1.9), no gene assigned.
- D-mannose-6-phosphate ⇌ D-fructose-6-phosphate in the cytosol. D-Mannose-6-phosphate ketol-isomerase (EC 5.3.1.8), no gene assigned.
- NADP + trans-1,2-Dihydrobenzene-1,2-diol → NADPH + H+ + Catechol in the cytosol. trans-1,2-dihydrobenzene-1,2-diol:NADP+ oxidoreductase (EC 1.3.1.20), no gene assigned.
- H2O + cellobiose 6-phoshate → D-Glucose + D-glucose-6-phosphate in the cytosol. 6-Phospho-beta-D-glucosyl-(1,4)-D-gluxose glucohydrolase (EC 3.2.1.86), no gene assigned.